A KEGG organism pathway
Organism: Francisella salina (Prokaryotes > Bacteria > other Gammaproteobacteria > Francisella)
The steps and any description are KEGG's general ones. This genome's genes are matched to them by orthology.

Reaction sequence 1
Step 1: L-Aspartate => 4-Phospho-L-aspartate. ATP + L-Aspartate <=> ADP + 4-Phospho-L-aspartate (R00480, EC 2.7.2.4). Catalysed by aspartate kinase: F7308_0527, F7308_1876; bifunctional aspartokinase / homoserine dehydrogenase 1: F7308_1808.
Step 2: 4-Phospho-L-aspartate => L-Aspartate 4-semialdehyde. L-Aspartate 4-semialdehyde + Orthophosphate + NADP+ <=> 4-Phospho-L-aspartate + NADPH + H+ (R02291, EC 1.2.1.11). Catalysed by aspartate-semialdehyde dehydrogenase: F7308_1809.
Step 3: L-Aspartate 4-semialdehyde <=> L-Homoserine. L-Homoserine + NAD+ <=> L-Aspartate 4-semialdehyde + NADH + H+ (R01773, EC 1.1.1.3). Catalysed by bifunctional aspartokinase / homoserine dehydrogenase 1: F7308_1808. Alternatively: L-Homoserine + NADP+ <=> L-Aspartate 4-semialdehyde + NADPH + H+ (R01775, EC 1.1.1.3). Catalysed by bifunctional aspartokinase / homoserine dehydrogenase 1: F7308_1808.
Step 4: L-Homoserine => O-Phospho-L-homoserine. ATP + L-Homoserine <=> ADP + O-Phospho-L-homoserine (R01771, EC 2.7.1.39). Catalysed by homoserine kinase: F7308_1807.
Step 5: O-Phospho-L-homoserine => L-Threonine. O-Phospho-L-homoserine + H2O <=> L-Threonine + Orthophosphate (R01466, EC 4.2.3.1). Catalysed by threonine synthase: F7308_1575, F7308_1806.

Reaction sequence 2
Step 1: 3-Phospho-D-glycerate <=> 3-Phosphonooxypyruvate. 3-Phospho-D-glycerate + NAD+ <=> 3-Phosphonooxypyruvate + NADH + H+ (R01513, EC 1.1.1.95). Catalysed by D-3-phosphoglycerate dehydrogenase / 2-oxoglutarate reductase: F7308_1073.
Step 2: 3-Phosphonooxypyruvate <=> O-Phospho-L-serine. O-Phospho-L-serine + 2-Oxoglutarate <=> 3-Phosphonooxypyruvate + L-Glutamate (R04173, EC 2.6.1.52). Catalysed by phosphoserine aminotransferase: F7308_1290.
Step 3: O-Phospho-L-serine => L-Serine. O-Phospho-L-serine + H2O <=> L-Serine + Orthophosphate (R00582, EC 3.1.3.3). Catalysed by phosphoserine phosphatase: F7308_1635.

Reaction sequence 3
Step 1: Glycine + Lipoylprotein <=> [Protein]-S8-aminomethyldihydrolipoyllysine + CO2 (R03425, EC 1.4.4.2). Catalysed by glycine cleavage system P protein (glycine dehydrogenase) subunit 1: F7308_1830; glycine cleavage system P protein (glycine dehydrogenase) subunit 2: F7308_1829.
Step 2: [Protein]-S8-aminomethyldihydrolipoyllysine + Tetrahydrofolate <=> Dihydrolipoylprotein + 5,10-Methylenetetrahydrofolate + Ammonia (R04125, EC 2.1.2.10). Catalysed by glycine cleavage system T protein (aminomethyltransferase): F7308_1832.
Step 3: Dihydrolipoylprotein => Lipoylprotein. Dihydrolipoylprotein + NAD+ <=> Lipoylprotein + NADH + H+ (R03815, EC 1.8.1.4). Catalysed by dihydrolipoyl dehydrogenase: F7308_0785.
Step 4: From the substrate of step 2: Glycine + Tetrahydrofolate => Ammonia + 5,10-Methylenetetrahydrofolate. Glycine + Tetrahydrofolate + NAD+ <=> 5,10-Methylenetetrahydrofolate + Ammonia + CO2 + NADH + H+ (R01221, EC 1.4.1.27). Catalysed by glycine cleavage system P protein (glycine dehydrogenase) subunit 1: F7308_1830; glycine cleavage system P protein (glycine dehydrogenase) subunit 2: F7308_1829; dihydrolipoyl dehydrogenase: F7308_0785; glycine cleavage system T protein (aminomethyltransferase): F7308_1832; glycine cleavage system H protein: F7308_1132, F7308_1831.

Further reactions
- L-Aspartate 4-semialdehyde => L-2,4-Diaminobutanoate. L-Glutamate + L-Aspartate 4-semialdehyde <=> 2-Oxoglutarate + L-2,4-Diaminobutanoate (R06977, EC 2.6.1.76). Catalysed by diaminobutyrate-2-oxoglutarate transaminase: F7308_0526.
- Glycine <=> L-Serine. 5,10-Methylenetetrahydrofolate + Glycine + H2O <=> Tetrahydrofolate + L-Serine (R00945, EC 2.1.2.1). Catalysed by glycine hydroxymethyltransferase: F7308_1064.
- L-Serine => Pyruvate. L-Serine <=> Pyruvate + Ammonia (R00220, EC 4.3.1.17). Catalysed by L-serine dehydratase: F7308_1625.
- Betaine => N,N-Dimethylglycine. Betaine + L-Homocysteine <=> N,N-Dimethylglycine + L-Methionine (R02821, EC 2.1.1.5). Catalysed by betaine-homocysteine S-methyltransferase: F7308_0118.
- L-2,4-Diaminobutanoate => 1,3-Diaminopropane. L-2,4-Diaminobutanoate <=> 1,3-Diaminopropane + CO2 (R07650, EC 4.1.1.86). Catalysed by L-2,4-diaminobutyrate decarboxylase: F7308_0525.
- Glycine <=> L-2-Amino-3-oxobutanoic acid. Acetyl-CoA + Glycine <=> CoA + L-2-Amino-3-oxobutanoic acid (R00371, EC 2.3.1.29). Catalysed by glycine C-acetyltransferase: F7308_1715.
- L-Threonine => L-2-Amino-3-oxobutanoic acid. L-Threonine + NAD+ <=> L-2-Amino-3-oxobutanoic acid + NADH + H+ (R01465, EC 1.1.1.103). Catalysed by threonine 3-dehydrogenase: F7308_1716.
- L-Serine => Phosphatidylserine. CDP-diacylglycerol + L-Serine <=> CMP + Phosphatidylserine (R01800, EC 2.7.8.8). Catalysed by CDP-diacylglycerol---serine O-phosphatidyltransferase: F7308_0377.
- L-Serine => L-Tryptophan. L-Serine + Indoleglycerol phosphate <=> L-Tryptophan + D-Glyceraldehyde 3-phosphate + H2O (R02722, EC 4.2.1.20). Catalysed by tryptophan synthase alpha chain: F7308_1923; tryptophan synthase beta chain: F7308_1922.
- 2-Phospho-D-glycerate <=> 3-Phospho-D-glycerate (R01518, EC 5.4.2.12). Catalysed by 2,3-bisphosphoglycerate-independent phosphoglycerate mutase: F7308_1677.

The pathway described above: Glycine, serine and threonine metabolism - Francisella salina
KEGG pathway frt00260
Class: Metabolism > Amino acid metabolism

Serine is derived from 3-phospho-D-glycerate, an intermediate of glycolysis, and glycine is derived from serine. Threonine is an essential amino acid, which animals cannot synthesize. In bacteria and plants, threonine is derived from aspartate.

Modules complete in this genome
- Serine biosynthesis, glycerate-3P => serine (M00020)
- Threonine biosynthesis, aspartate => homoserine => threonine (M00018)
- Glycine cleavage system (M00621)
